CDP-diacylglycerol biosynthesis in Pontibacter fetidus

Class: Phospholipid metabolism. Proteins placed by automatic annotation (unreviewed entries).

Sub-pathway: CDP-diacylglycerol from sn-glycerol 3-phosphate
Step 3 of 3: phosphatidate cytidylyltransferase (EC 2.7.7.41). Genes: GWO68_15305 (A0A6B2H1Z9)
  a 1,2-diacyl-sn-glycero-3-phosphate + CTP + H(+) = a CDP-1,2-diacyl-sn-glycerol + diphosphate [RHEA:16229]
